Tricarboxylic acid cycle in Candidatus Bodocaedibacter vickermanii

Class: Carbohydrate metabolism. Proteins placed by automatic annotation (unreviewed entries).

Sub-pathway: isocitrate from oxaloacetate
Step 1 of 2: citrate synthase (unknown stereospecificity) (EC 2.3.3.16); citrate (Si)-synthase (EC 2.3.3.1). Genes: gltA (CPBP_01213, A0A7L9RV97)
  oxaloacetate + acetyl-CoA + H2O = citrate + CoA + H(+) [RHEA:16845]
Step 2 of 2: aconitate hydratase (EC 4.2.1.3); 2-methylisocitrate dehydratase (EC 4.2.1.99). Genes: acnA (CPBP_00363, A0A7L9RST3)
  citrate = D-threo-isocitrate [RHEA:10336]
  (2S,3R)-3-hydroxybutane-1,2,3-tricarboxylate = 2-methyl-cis-aconitate + H2O [RHEA:17941]

Sub-pathway: succinate from succinyl-CoA (ligase route)
Step 1 of 1: succinate--CoA ligase (ADP-forming) (EC 6.2.1.5); succinate--CoA ligase (GDP-forming) (EC 6.2.1.4). Genes: sucD (CPBP_00791, A0A7L9RTU9)
  succinate + ATP + CoA = succinyl-CoA + ADP + phosphate [RHEA:17661]
  GTP + succinate + CoA = succinyl-CoA + GDP + phosphate [RHEA:22120]
Step 1 of 1: succinate--CoA ligase (ADP-forming) (EC 6.2.1.5); succinate--CoA ligase (GDP-forming) (EC 6.2.1.4); malate--CoA ligase (EC 6.2.1.9). Genes: sucC (CPBP_00790, A0A7L9RTR4)
  succinate + ATP + CoA = succinyl-CoA + ADP + phosphate [RHEA:17661]
  GTP + succinate + CoA = succinyl-CoA + GDP + phosphate [RHEA:22120]
  (S)-malate + ATP + CoA = (S)-malyl-CoA + ADP + phosphate [RHEA:26193]

Sub-pathway: fumarate from succinate (eukaryal route)
Step 1 of 1: succinate dehydrogenase (EC 1.3.5.1). Genes: sdhA (CPBP_00847, A0A7L9RU62), sdhB (CPBP_00846, A0A7L9RUM5)
  a quinone + succinate = fumarate + a quinol [RHEA:40523]

Sub-pathway: (S)-malate from fumarate
Step 1 of 1: fumarate hydratase (EC 4.2.1.2). Genes: fumC (CPBP_00957, A0A7L9RUE0)
  (S)-malate = fumarate + H2O [RHEA:12460]
